MapMan bin: Lipid metabolism > glycerolipid biosynthesis > diacylglycerol > phosphatidate phosphatase (LPP-alpha)
Species: Triticum aestivum
Database: MapMan bin assignment (PLAZA 5.0)
Identifier: 5.2.2.1
Parent bin: Lipid metabolism > glycerolipid biosynthesis > diacylglycerol

Genes assigned to this bin (23):
- LOC123166322 (lipid phosphate phosphatase 2)
- LOC123065569 (lipid phosphate phosphatase 2-like)
- LOC123114338 (lipid phosphate phosphatase 2)
- LOC123061678 (lipid phosphate phosphatase 2)
- LOC123103475 (lipid phosphate phosphatase 2)
- LOC123070298 (lipid phosphate phosphatase 2)
- LOC123147723 (lipid phosphate phosphatase 2)
- LOC123190589 (lipid phosphate phosphatase 2)
- LOC123170463 (lipid phosphate phosphatase 2)
- LOC123143788 (lipid phosphate phosphatase 2)
- LOC123064614 (lipid phosphate phosphatase 2)
- LOC123078747 (lipid phosphate phosphatase 2)
- LOC123066295 (lipid phosphate phosphatase 2)
- LOC123073849 (lipid phosphate phosphatase 2)
- LOC123160207 (lipid phosphate phosphatase 2)
- LOC123078919 (lipid phosphate phosphatase 2-like)
- LOC123077031 (lipid phosphate phosphatase 2)
- LOC123088169 (lipid phosphate phosphatase 2)
- LOC123060000 (lipid phosphate phosphatase 2)
- LOC123058488 (lipid phosphate phosphatase 2-like)
- LOC123121199 (lipid phosphate phosphatase 2)
- LOC123182922 (lipid phosphate phosphatase 2)
- LOC123111680 (lipid phosphate phosphatase 2)
